Phospholipid metabolism in Calonectris borealis

Class: Lipid metabolism. Proteins placed by automatic annotation (unreviewed entries).

Other members. Genes: Lpcat1 (CALBOR_R13985, A0A7L3X9X3), Plpp5 (CALBOR_R13236, A0A7L3XBZ6), Plpp1 (CALBOR_R11319, A0A7L3XSM3), Plpp4 (CALBOR_R02464, A0A7L3Y1H7)
